Organism: Gomphillus americanus. Proteins placed by automatic annotation (unreviewed entries).

Other members. Genes: XYL1 (GOMPHAMPRED_002031, A0A8H3FAY0)

Pathway: D-xylose degradation (carbohydrate metabolism) in Gomphillus americanus.
